Phospholipid metabolism in Hyphomonas atlantica

Class: Lipid metabolism. Proteins placed by automatic annotation (unreviewed entries).

Member: acyl phosphate:glycerol-3-phosphate acyltransferase (EC 2.3.1.275). Genes: plsY (HY36_05555, A0A059E0S0)
  an acyl phosphate + sn-glycerol 3-phosphate = a 1-acyl-sn-glycero-3-phosphate + phosphate [RHEA:34075]
Member: phosphate acyltransferase (EC 2.3.1.274). Genes: plsX (HY36_05060, A0A059E055)
  a fatty acyl-[ACP] + phosphate = an acyl phosphate + holo-[ACP] [RHEA:42292]
